Prostate cancer - Cervus canadensis (wapiti)
KEGG pathway ccad05215
Organism: Cervus canadensis (wapiti) (Eukaryotes > Animals > Mammals > Artiodactyla)
Projected from a reference pathway through KEGG orthologs, so not all of it need apply to this organism.
Class: Human Diseases > Cancer: specific types

## Interactions and regulation (reference wiring, genes placed by orthology)
  Key: -> activation, -| inhibition, => induced expression, =| repressed expression, --- binding, -+- dissociation, ..> indirect effect, -/- lost interaction, ... state change.
  122431193 [GSTP]/122431348 [GSTP] -/- 2-Amino-1-methyl-6-phenylimidazo[4,5-b]pyridine
  CDKN1B -/- the complex of CDK2 + CCNE1/CCNE2
  the complex of CDK2 + CCNE1/CCNE2 phosphorylates RB1
  PTEN -/- Phosphatidylinositol-3,4,5-trisphosphate
  NKX3-1 -/- AKT2/AKT3/AKT1
  AKT2/AKT3/AKT1 -> 122427080 [MDM2]; CHUK/IKBKB/IKBKG; MTOR (phosphorylation)
  AKT2/AKT3/AKT1 -| CASP9; BAD; FOXO1; CDKN1A; CDKN1B; GSK3B (phosphorylation)
  CHUK/IKBKB/IKBKG phosphorylates NFKBIA
  122427080 [MDM2] -| TP53
  GSK3B -| ATF4 group (ATF4, CREB1, CREB5, CREB3L4, CREB3L2, CREB3L3, CREB3L1, CREB3, 122444829 [ATF4]); CTNNB1 (phosphorylation)
  ATF4 group -| EP300/CREBBP
  EP300/CREBBP -/- TP53
  CTNNB1 -| EP300/CREBBP
  CTNNB1 -> TCF7 group (TCF7, TCF7L1, TCF7L2, LEF1)
  TCF7 group => CCND1
  E2F1/E2F2/E2F3 -+- RB1
  EGF group (EGF, PDGFA, INS, PDGFD, PDGFC, IGF1, TGFA) -> EGFR group (EGFR, FGFR1, PDGFRA, INSRR, IGF1R, PDGFRB, FGFR2)
  EGFR group -> PIK3CA group (PIK3CA, PIK3CD, PIK3R3, PIK3R2, PIK3R1, 122445271 [PIK3CA_B_D]); GRB2
  PIK3CA group -> PDPK1; AKT2/AKT3/AKT1 via Phosphatidylinositol-3,4,5-trisphosphate
  PDPK1 -> AKT2/AKT3/AKT1 (phosphorylation)
  GRB2 -> SOS1/SOS2
  SOS1/SOS2 -> HRAS group (HRAS, KRAS, NRAS, 122446047 [KRAS])
  HRAS group -> BRAF/RAF1/ARAF
  BRAF/RAF1/ARAF -> MAP2K1 group (MAP2K1, 122440231 [MAP2K2], 122440910 [MAP2K2], 122446062 [MAP2K2]) (phosphorylation)
  MAP2K1 group -> MAPK3/MAPK1/122447261 [ERK] (phosphorylation)
  MAPK3/MAPK1/122447261 [ERK] ..> AR
  NFKB1/RELA -+- NFKBIA
  NFKB1/RELA => BCL2
  Dihydrotestosterone -> the complex of AR + HSP90AB1 group (HSP90AB1, HSP90AA1, HSP90B1, 122421313 [HSP90A], 122427662 [HSP90A], 122435267 [HSP90B])
  the complex of AR + HSP90AB1 group -> AR
  Testosterone -> the complex of AR + HSP90AB1 group
  Progesterone/Flutamide/Estradiol-17beta -> the complex of AR + HSP90AB1 group

## Genes
  PIK3CA (122444906): phosphatidylinositol 4,5-bisphosphate 3-kinase catalytic subunit alpha isoform [K00922; EC 2.7.1.153]
  122445271: phosphatidylinositol 4 [K00922; EC 2.7.1.153]
  PIK3CD (122451688): phosphatidylinositol 4,5-bisphosphate 3-kinase catalytic subunit delta isoform isoform X1 [K00922; EC 2.7.1.153]
  PTEN (122446193): phosphatidylinositol 3,4,5-trisphosphate 3-phosphatase and dual-specificity protein phosphatase PTEN isoform X1 [K01110; EC 3.1.3.16, 3.1.3.48, 3.1.3.67]
  PLAT (122432505): tissue-type plasminogen activator [K01343; EC 3.4.21.68]
  PLAU (122446374): urokinase-type plasminogen activator [K01348; EC 3.4.21.73]
  122450308: stromelysin-1-like [K01394; EC 3.4.24.17]
  MMP9 (122448603): matrix metalloproteinase-9 [K01403; EC 3.4.24.35]
  CTNNB1 (122425067): catenin beta-1 [K02105]
  BAD (122430652): bcl2-associated agonist of cell death [K02158]
  BCL2 (122425862): apoptosis regulator Bcl-2 isoform X1 [K02161]
  CDK2 (122427513): cyclin-dependent kinase 2 isoform X1 [K02206; EC 2.7.11.22]
  NFKB1 (122422050): nuclear factor NF-kappa-B p105 subunit isoform X1 [K02580]
  TCF7 (122439921): transcription factor 7 isoform X1 [K02620]
  PIK3R3 (122437038): phosphatidylinositol 3-kinase regulatory subunit gamma isoform X1 [K02649]
  PIK3R2 (122440740): LOW QUALITY PROTEIN: phosphatidylinositol 3-kinase regulatory subunit beta [K02649]
  PIK3R1 (122454626): phosphatidylinositol 3-kinase regulatory subunit alpha isoform X1 [K02649]
  HRAS (122430591): GTPase HRas isoform X1 [K02833]
  GSK3B (122445589): glycogen synthase kinase-3 beta isoform X1 [K03083; EC 2.7.11.26]
  SOS1 (122441591): son of sevenless homolog 1 isoform X1 [K03099]
  SOS2 (122443464): son of sevenless homolog 2 isoform X1 [K03099]
  122421313: heat shock protein HSP 90-alpha-like [K04079]
  122427662: heat shock protein HSP 90-alpha-like [K04079]
  HSP90AB1 (122429164): heat shock protein HSP 90-beta [K04079]
  HSP90AA1 (122455223): heat shock protein HSP 90-alpha [K04079]
  EGF (122422171): LOW QUALITY PROTEIN: pro-epidermal growth factor [K04357]
  PDGFA (122433132): platelet-derived growth factor subunit A isoform X1 [K04359]
  EGFR (122424243): epidermal growth factor receptor [K04361; EC 2.7.10.1]
  FGFR1 (122432228): fibroblast growth factor receptor 1 isoform X1 [K04362; EC 2.7.10.1]
  PDGFRA (122427991): platelet-derived growth factor receptor alpha isoform X1 [K04363; EC 2.7.10.1]
  GRB2 (122436698): growth factor receptor-bound protein 2 [K04364]
  BRAF (122438725): serine/threonine-protein kinase B-raf isoform X1 [K04365; EC 2.7.11.1]
  RAF1 (122425059): RAF proto-oncogene serine/threonine-protein kinase isoform X1 [K04366; EC 2.7.11.1]
  MAP2K1 (122443062): dual specificity mitogen-activated protein kinase kinase 1 isoform X1 [K04368; EC 2.7.12.2]
  122440231: dual specificity mitogen-activated protein kinase kinase 2-like [K04369; EC 2.7.12.2]
  122440910: dual specificity mitogen-activated protein kinase kinase 2-like [K04369; EC 2.7.12.2]
  122446062: LOW QUALITY PROTEIN: dual specificity mitogen-activated protein kinase kinase 2-like [K04369; EC 2.7.12.2]
  MAPK3 (122433033): mitogen-activated protein kinase 3 [K04371; EC 2.7.11.24]
  122447261: mitogen-activated protein kinase 1-like [K04371; EC 2.7.11.24]
  MAPK1 (122455309): mitogen-activated protein kinase 1 [K04371; EC 2.7.11.24]
  ATF4 (122423084): cyclic AMP-dependent transcription factor ATF-4 [K04374]
  122444829: cyclic AMP-dependent transcription factor ATF-4 [K04374]
  IL1R2 (122441437): interleukin-1 receptor type 2 [K04387]
  CASP9 (122452241): caspase-9 [K04399; EC 3.4.22.62]
  TP53 (122445826): cellular tumor antigen P53 [K04451]
  AKT2 (122420500): RAC-beta serine/threonine-protein kinase [K04456; EC 2.7.11.1]
  AKT3 (122452448): RAC-gamma serine/threonine-protein kinase isoform X1 [K04456; EC 2.7.11.1]
  AKT1 (122455107): RAC-alpha serine/threonine-protein kinase [K04456; EC 2.7.11.1]
  CHUK (122446045): inhibitor of nuclear factor kappa-B kinase subunit alpha isoform X1 [K04467; EC 2.7.11.10]
  TCF7L1 (122441729): transcription factor 7-like 1 isoform X1 [K04490]
  TCF7L2 (122445909): transcription factor 7-like 2 isoform X1 [K04491]
  LEF1 (122422034): lymphoid enhancer-binding factor 1 isoform X1 [K04492]
  EP300 (122423237): histone acetyltransferase p300 isoform X1 [K04498; EC 2.3.1.48]
  CREBBP (122432734): CREB-binding protein [K04498; EC 2.3.1.48]
  CCND1 (122430666): G1/S-specific cyclin-D1 isoform X1 [K04503]
  INS (122430981): insulin [K04526]
  GRM1 (122434178): metabotropic glutamate receptor 1 isoform X1 [K04603]
  GRM5 (122430926): metabotropic glutamate receptor 5 isoform X1 [K04604]
  NFKBIA (122455294): NF-kappa-B inhibitor alpha [K04734]
  RELA (122430633): transcription factor p65 isoform X1 [K04735]
  INSRR (122431852): insulin receptor-related protein isoform X1 [K05086; EC 2.7.10.1]
  IGF1R (122454848): insulin-like growth factor 1 receptor isoform X1 [K05087; EC 2.7.10.1]
  PDGFRB (122439706): platelet-derived growth factor receptor beta isoform X1 [K05089; EC 2.7.10.1]
  FGFR2 (122445860): fibroblast growth factor receptor 2 isoform X1 [K05093; EC 2.7.10.1]
  PDGFD (122449654): platelet-derived growth factor D isoform X1 [K05450]
  PDGFC (122453611): platelet-derived growth factor C isoform X1 [K05450]
  IGF1 (122423293): insulin-like growth factor I isoform X1 [K05459]
  CREB1 (122426833): cyclic AMP-responsive element-binding protein 1 isoform X1 [K05870]
  PDPK1 (122432732): 3-phosphoinositide-dependent protein kinase 1 [K06276; EC 2.7.11.1]
  RB1 (122447603): retinoblastoma-associated protein isoform X1 [K06618]
  E2F3 (122429389): transcription factor E2F3 isoform X1 [K06620]
  CDKN1B (122423697): cyclin-dependent kinase inhibitor 1B [K06624]
  CDKN1A (122429747): cyclin-dependent kinase inhibitor 1 [K06625]
  CCNE1 (122421575): G1/S-specific cyclin-E1 isoform X1 [K06626]
  CCNE2 (122450896): G1/S-specific cyclin-E2 isoform X1 [K06626]
  122427080: E3 ubiquitin-protein ligase Mdm2 isoform X1 [K06643; EC 2.3.2.27]
  FOXO1 (122447047): forkhead box protein O1 isoform X1 [K07201]
  MTOR (122452383): serine/threonine-protein kinase mTOR [K07203; EC 2.7.11.1]
  IKBKB (122432633): inhibitor of nuclear factor kappa-B kinase subunit beta isoform X1 [K07209; EC 2.7.11.10]
  IKBKG (122434540): NF-kappa-B essential modulator isoform X1 [K07210]
  KRAS (122423876): GTPase KRas isoform X1 [K07827]
  122446047: GTPase KRas [K07827]
  NRAS (122435924): GTPase NRas [K07828]
  AR (122434804): androgen receptor [K08557]
  TGFA (122441530): protransforming growth factor alpha isoform X1 [K08774]
  ARAF (122434589): serine/threonine-protein kinase A-Raf isoform X1 [K08845; EC 2.7.11.1]
  CREB5 (122438446): cyclic AMP-responsive element-binding protein 5 isoform X1 [K09047]
  CREB3L4 (122433265): cyclic AMP-responsive element-binding protein 3-like protein 4 isoform X1 [K09048]
  CREB3L2 (122438693): cyclic AMP-responsive element-binding protein 3-like protein 2 [K09048]
  CREB3L3 (122440234): cyclic AMP-responsive element-binding protein 3-like protein 3 isoform X1 [K09048]
  CREB3L1 (122449620): cyclic AMP-responsive element-binding protein 3-like protein 1 [K09048]
  CREB3 (122452823): cyclic AMP-responsive element-binding protein 3 isoform X1 [K09048]
  ZEB1 (122448175): zinc finger homeobox protein 1 [K09299]
  NKX3-1 (122431857): homeobox protein Nkx-3.1 [K09348]
  E2F2 (122426579): transcription factor E2F2 [K09389]
  ERG (122445488): transcriptional regulator ERG [K09435]
  HSP90B1 (122423312): endoplasmin [K09487]
  122435267: endoplasmin-like [K09487]
  TMPRSS2 (122445361): transmembrane protease serine 2 [K09633; EC 3.4.21.122]
  SRD5A2 (122441534): 3-oxo-5-alpha-steroid 4-dehydrogenase 2 isoform X1 [K12344; EC 1.3.1.22]
  122449724: folate receptor alpha [K13649]
  122450155: folate receptor beta-like isoform X1 [K13649]
  122450156: folate receptor alpha-like [K13649]
  FOLH1B (122431256): putative N-acetylated-alpha-linked acidic dipeptidase isoform X1 [K14592; EC 3.4.17.21]
  SLC19A1 (122445437): solute carrier family 19 (folate transporter), member 1 [K14609]
  SLC46A1 (122448526): MFS transporter, PCFT/HCP family, solute carrier family 46 (folate transporter), member 1 [K14613]
  ETV5 (122444828): ets translocation variant 5 [K15593]
  SPINT1 (122443400): Kunitz-type protease inhibitor 1 [K15619]
  E2F1 (122448331): transcription factor E2F1 [K17454]
  122431193: glutathione S-transferase P [K23790; EC 2.5.1.18]
  122431348: glutathione S-transferase P-like isoform X1 [K23790; EC 2.5.1.18]
